A KEGG organism pathway
Organism: Desulfolithobacter dissulfuricans (Prokaryotes > Bacteria > Thermodesulfobacteriota > Desulfolithobacter)
Derived from the reference map by orthology, which does not show that the pathway is active here.

Genes:
mutS (GF1_24970): DNA mismatch repair protein MutS [K03555]
GF1_04860: hypothetical protein [K03572]
GF1_07270: DNA helicase [K03657; EC 5.6.2.4]
xseA (GF1_15290): exodeoxyribonuclease 7 large subunit [K03601; EC 3.1.11.6]
xseB (GF1_13330): exodeoxyribonuclease 7 small subunit [K03602; EC 3.1.11.6]
ssb_1 (GF1_14880): single-stranded DNA-binding protein [K03111]
ssb_2 (GF1_16860): single-stranded DNA-binding protein [K03111]
dnaE (GF1_13540): DNA-directed DNA polymerase [K02337; EC 2.7.7.7]
ligA (GF1_24530): DNA ligase [K01972; EC 6.5.1.2]

Name of this pathway: Mismatch repair - Desulfolithobacter dissulfuricans
KEGG pathway ddu03430
Class: Genetic Information Processing > Replication and repair

DNA mismatch repair (MMR) is a highly conserved biological pathway that plays a key role in maintaining genomic stability. MMR corrects DNA mismatches generated during DNA replication, thereby preventing mutations from becoming permanent in dividing cells. MMR also suppresses homologous recombination and was recently shown to play a role in DNA damage signaling. Defects in MMR are associated with genome-wide instability, predisposition to certain types of cancer including HNPCC, resistance to certain chemotherapeutic agents, and abnormalities in meiosis and sterility in mammalian systems. The Escherichia coli MMR pathway has been extensively studied and is well characterized. In E. coli, the mismatch-activated MutS-MutL-ATP complex licenses MutH to incise the nearest unmethylated GATC sequence. UvrD and an exonuclease generate a gap. This gap is filled by pol III and DNA ligase. The GATC sites are then methylated by Dam. Several human MMR proteins have been identified based on their homology to E. coli MMR proteins. These include human homologs of MutS and MutL. Although E. coli MutS and MutL proteins are homodimers, human MutS and MutL homologs are heterodimers. The role of hemimethylated dGATC sites as a signal for strand discrimination is not conserved from E. coli to human. Human MMR is presumed to be nick-directed in vivo, and is thought to discriminate daughter and template strands using a strand-specific nick.
